Organism: Acetatifactor muris. Proteins placed by automatic annotation (unreviewed entries).

Sub-pathway: UMP from uracil
Step 1 of 1: uracil phosphoribosyltransferase (EC 2.4.2.9). Genes: upp (AMURIS_02119, A0A2K4ZG22)
  UMP + diphosphate = 5-phospho-alpha-D-ribose 1-diphosphate + uracil [RHEA:13017]

Pathway: UMP biosynthesis via salvage pathway (pyrimidine metabolism) in Acetatifactor muris.
